One subsystem of AGORA2 Collinsella aerofaciens ERR2230140, a genome-scale metabolic model of Collinsella aerofaciens ERR2230140, version 2.01: 11 reactions and 12 genes.

reaction | equation | compartment | EC | gene rule | PMID
ATP phosphoribosyltransferase | ATP + 5-Phospho-alpha-D-ribose 1-diphosphate => Diphosphate + 1-(5-Phosphoribosyl)-ATP | cytosol | 2.4.2.17 | ERR2230140.contigs.RAST.CDS.1101 or (unknown gene and ERR2230140.contigs.RAST.CDS.1101) | -
phosphoribosyl-ATP pyrophosphatase | Water + 1-(5-Phosphoribosyl)-ATP => proton + Diphosphate + 1-(5-Phosphoribosyl)-AMP | cytosol | 3.6.1.31 | ERR2230140.contigs.RAST.CDS.1108 and ERR2230140.contigs.RAST.CDS.1109 | -
phosphoribosyl-AMP cyclohydrolase | Water + 1-(5-Phosphoribosyl)-AMP => 1-(5-Phosphoribosyl)-5-[(5-phosphoribosylamino)methylideneamino]imidazole-4-carboxamide | cytosol | 3.5.4.19 | ERR2230140.contigs.RAST.CDS.1109 and ERR2230140.contigs.RAST.CDS.1108 | -
1-(5-phosphoribosyl)-5-[(5-phosphoribosylamino)methylideneamino)imidazole-4-carboxamide isomerase | 1-(5-Phosphoribosyl)-5-[(5-phosphoribosylamino)methylideneamino]imidazole-4-carboxamide <=> 5-[(5-phospho-1-deoxyribulos-1-ylamino)methylideneamino]-1-(5-phosphoribosyl)imidazole-4-carboxamide | cytosol | 5.3.1.16 | ERR2230140.contigs.RAST.CDS.1106 | -
Imidazole-glycerol-3-phosphate synthase | L-glutamine + 5-[(5-phospho-1-deoxyribulos-1-ylamino)methylideneamino]-1-(5-phosphoribosyl)imidazole-4-carboxamide => 5-Amino-1-(5-Phospho-D-ribosyl)imidazole-4-carboxamide + D-erythro-1-(Imidazol-4-yl)glycerol 3-phosphate + L-glutamate + proton | cytosol | 2.4.2.- | ERR2230140.contigs.RAST.CDS.1105 and ERR2230140.contigs.RAST.CDS.1107 | -
imidazoleglycerol-phosphate dehydratase | D-erythro-1-(Imidazol-4-yl)glycerol 3-phosphate => Water + 3-(Imidazol-4-yl)-2-oxopropyl phosphate | cytosol | 4.2.1.19 | ERR2230140.contigs.RAST.CDS.1104 | -
Histidinol-phosphate aminotransferase (EC 2.6.1.9) | 2-Oxoglutarate + L-Histidinol phosphate <=> L-glutamate + 3-(Imidazol-4-yl)-2-oxopropyl phosphate | cytosol | 2.6.1.9 | unknown gene and ERR2230140.contigs.RAST.CDS.1103 | -
histidinol-phosphatase | Water + L-Histidinol phosphate => L-Histidinol + hydrogenphosphate | cytosol | 3.1.3.15 | ERR2230140.contigs.RAST.CDS.1110 | -
L-histidinol:NAD+ oxidoreductase | L-Histidinol + Nicotinamide adenine dinucleotide <=> proton + L-Histidinal + Nicotinamide adenine dinucleotide - reduced | cytosol | - | ERR2230140.contigs.RAST.CDS.1102 | -
L-histidinal:NAD+ oxidoreductase | Water + L-Histidinal + Nicotinamide adenine dinucleotide => 2 proton + L-histidine + Nicotinamide adenine dinucleotide - reduced | cytosol | - | ERR2230140.contigs.RAST.CDS.1102 | -
Imidazole Acetaldeyde Dehydrogenase | Water + imidazole-4-acetaldehyde + Nicotinamide adenine dinucleotide => 2 proton + imidazol-4-ylacetate + Nicotinamide adenine dinucleotide - reduced | cytosol | 1.2.1.3 | ERR2230140.contigs.RAST.CDS.359 or ERR2230140.contigs.RAST.CDS.376 | -

Subsystem: Histidine metabolism